Organism: Stenotrophomonas koreensis. Proteins placed by automatic annotation (unreviewed entries).

Sub-pathway: XMP from IMP
Step 1 of 1: IMP dehydrogenase (EC 1.1.1.205). Genes: guaB (ABB25_04390, A0A0R0C2A9)
  IMP + NAD(+) + H2O = XMP + NADH + H(+) [RHEA:11708]

Pathway: XMP biosynthesis via de novo pathway (purine metabolism) in Stenotrophomonas koreensis.
